Organism: Ornithinimicrobium avium. Proteins placed by automatic annotation (unreviewed entries).

Sub-pathway: L-homocysteine from S-adenosyl-L-homocysteine
Step 1 of 1: adenosylhomocysteinase (EC 3.13.2.1). Genes: ahcY (DV701_06535, A0A345NSG1)
  S-adenosyl-L-homocysteine + H2O = L-homocysteine + adenosine [RHEA:21708]

Pathway: L-homocysteine biosynthesis (amino-acid biosynthesis) in Ornithinimicrobium avium.
